A KEGG organism pathway
Organism: Dietzia timorensis (Prokaryotes > Bacteria > Actinomycetota > Dietzia)
The steps and any description are KEGG's general ones. This genome's genes are matched to them by orthology.

Reaction sequence 1:
1. L-Glutamate => N-Acetyl-L-glutamate. Acetyl-CoA + L-Glutamate <=> CoA + N-Acetyl-L-glutamate (R00259, EC 2.3.1.1). Catalysed by glutamate N-acetyltransferase / amino-acid N-acetyltransferase: BJL86_3068; N-acetylglutamate synthase: BJL86_2815.
2. N-Acetyl-L-glutamate => N-Acetyl-L-glutamate 5-phosphate. ATP + N-Acetyl-L-glutamate <=> ADP + N-Acetyl-L-glutamate 5-phosphate (R02649, EC 2.7.2.8). Catalysed by acetylglutamate kinase: BJL86_1480.
3. N-Acetyl-L-glutamate 5-phosphate => N-Acetyl-L-glutamate 5-semialdehyde. N-Acetyl-L-glutamate 5-semialdehyde + Orthophosphate + NADP+ <=> N-Acetyl-L-glutamate 5-phosphate + NADPH + H+ (R03443, EC 1.2.1.38). Catalysed by N-acetyl-gamma-glutamyl-phosphate reductase: BJL86_1478.
4. N-Acetyl-L-glutamate 5-semialdehyde => N-Acetylornithine. N-Acetylornithine + 2-Oxoglutarate <=> N-Acetyl-L-glutamate 5-semialdehyde + L-Glutamate (R02283, EC 2.6.1.11). Catalysed by acetylornithine/N-succinyldiaminopimelate aminotransferase: BJL86_1481.
5. N-Acetylornithine <=> L-Ornithine. N-Acetylornithine + L-Glutamate <=> L-Ornithine + N-Acetyl-L-glutamate (R02282, EC 2.3.1.35). Catalysed by glutamate N-acetyltransferase / amino-acid N-acetyltransferase: BJL86_3068.

Reaction sequence 2:
1. Carbamoyl phosphate + L-Ornithine => L-Citrulline. Carbamoyl phosphate + L-Ornithine <=> Orthophosphate + L-Citrulline (R01398, EC 2.1.3.3). Catalysed by ornithine carbamoyltransferase: BJL86_1482.
2. L-Citrulline + L-Aspartate => N-(L-Arginino)succinate. ATP + L-Citrulline + L-Aspartate <=> AMP + Diphosphate + N-(L-Arginino)succinate (R01954, EC 6.3.4.5). Catalysed by argininosuccinate synthase: BJL86_1484.
3. N-(L-Arginino)succinate => L-Arginine + Fumarate. N-(L-Arginino)succinate <=> Fumarate + L-Arginine (R01086, EC 4.3.2.1). Catalysed by argininosuccinate lyase: BJL86_1485.

Reaction sequence 3 (genes listed for only part of it):
1. Ammonia => L-Glutamine. ATP + L-Glutamate + Ammonia <=> ADP + Orthophosphate + L-Glutamine (R00253, EC 6.3.1.2). Catalysed by glutamine synthetase: BJL86_1308, BJL86_1325.
2. L-Glutamine => Carbamoyl phosphate. 2 ATP + L-Glutamine + HCO3- + H2O <=> 2 ADP + Orthophosphate + L-Glutamate + Carbamoyl phosphate (R00575, EC 6.3.5.5). Catalysed by carbamoyl-phosphate synthase large subunit: BJL86_1723; carbamoyl-phosphate synthase small subunit: BJL86_1724.
3. Carbamoyl phosphate => L-Citrulline. Reaction R01398 (BJL86_1482), as in step 1 of reaction sequence 2.
4. L-Citrulline => N-(L-Arginino)succinate. Reaction R01954 (BJL86_1484), as in step 2 of reaction sequence 2.
5. N-(L-Arginino)succinate => L-Arginine. Reaction R01086 (BJL86_1485), as in step 3 of reaction sequence 2.
6. L-Arginine => CO2 + Ammonia. Reaction R13308. No gene is listed for this step.

Further reactions:
L-Glutamate <=> Ammonia. L-Glutamate + NAD+ + H2O <=> 2-Oxoglutarate + Ammonia + NADH + H+ (R00243, EC 1.4.1.3). Catalysed by glutamate dehydrogenase (NAD(P)+): BJL86_3201.
L-Glutamate <=> Ammonia. L-Glutamate + NADP+ + H2O <=> 2-Oxoglutarate + Ammonia + NADPH + H+ (R00248, EC 1.4.1.3, 1.4.1.4). Catalysed by glutamate dehydrogenase (NAD(P)+): BJL86_3201; glutamate dehydrogenase (NADP+): BJL86_1517.
L-Glutamine => Ammonia. L-Glutamine + H2O <=> L-Glutamate + Ammonia (R00256, EC 3.5.1.2, 6.3.5.5). Catalysed by glutaminase: BJL86_1274; carbamoyl-phosphate synthase large subunit: BJL86_1723; carbamoyl-phosphate synthase small subunit: BJL86_1724; phosphoribosylformylglycinamidine synthase subunit PurQ / glutaminase: BJL86_0777.
Urea => Ammonia + HCO3-. Urea + 2 H2O <=> HCO3- + 2 Ammonia (R13420, EC 3.5.1.5). Catalysed by urease: BJL86_3334; urease subunit gamma: BJL86_3336.
2-Oxoglutarate => L-Glutamate. L-Alanine + 2-Oxoglutarate <=> Pyruvate + L-Glutamate (R00258, EC 2.6.1.2). Catalysed by alanine-synthesizing transaminase: BJL86_2700, BJL86_2938.

Compounds on the reference map, across all species:
CO2; Ammonia; L-Glutamate; 2-Oxoglutarate; L-Aspartate; L-Arginine; L-Glutamine; L-Ornithine; Urea; Fumarate; Carbamoyl phosphate; L-Citrulline; N-Acetylornithine; N-Acetyl-L-glutamate; Urea-1-carboxylate; N-Acetyl-L-glutamate 5-semialdehyde; N-(L-Arginino)succinate; N-Acetyl-L-glutamate 5-phosphate; N-Acetyl-L-citrulline; LysW-L-glutamate; LysW-L-glutamyl 5-phosphate; LysW-L-glutamate 5-semialdehyde; LysW-L-ornithine

The pathway described above: Arginine biosynthesis - Dietzia timorensis
KEGG pathway dtm00220
Class: Metabolism > Amino acid metabolism

Modules complete in this genome:
Ornithine biosynthesis, glutamate => ornithine (M00028)
Arginine biosynthesis, ornithine => arginine (M00844)

Related pathways:
Citrate cycle (TCA cycle); Pyrimidine metabolism; Alanine, aspartate and glutamate metabolism; Arginine and proline metabolism; D-Amino acid metabolism; Nitrogen metabolism
